Organism: Hypericibacter adhaerens R5959, genome GCF_008728835.1 (Alphaproteobacteria); 9 of 11 orthologous groups of one pathway present.

- Gdh, Glucose 1-dehydrogenase (COG1063; EC 1.1.1.47): FRZ61_RS05015 (WP_151115377.1, 341 aa), FRZ61_RS10610 (WP_151117338.1, 345 aa), FRZ61_RS12720 (WP_151118077.1, 335 aa)
  (1) D-glucose + NADP(+) = D-glucono-1,5-lactone + NADPH + H(+). (2) D-glucose + NAD(+) = D-glucono-1,5-lactone + NADH + H(+)
- Gld, Glucose 1-dehydrogenase (COG2303; EC 1.1.5.9): FRZ61_RS03880 (WP_151115069.1, 542 aa), FRZ61_RS06215 (WP_151115780.1, 539 aa), FRZ61_RS07620 (WP_151116257.1, 535 aa), FRZ61_RS07775 (WP_151116315.1, 553 aa), FRZ61_RS08385 (WP_151116541.1, 556 aa), FRZ61_RS08475 (WP_151116571.1, 545 aa), FRZ61_RS09430 (WP_225309189.1, 551 aa), FRZ61_RS12895 (WP_151118109.1, 547 aa), FRZ61_RS13435 (WP_151118209.1, 550 aa), FRZ61_RS13700 (WP_151118260.1, 523 aa), FRZ61_RS16825 (WP_151118816.1, 548 aa), FRZ61_RS19210 (WP_225308900.1, 515 aa), FRZ61_RS20655 (WP_151119510.1, 558 aa), FRZ61_RS21370 (WP_151119636.1, 540 aa), FRZ61_RS22855 (WP_151119909.1, 554 aa), FRZ61_RS22920 (WP_151119919.1, 541 aa), FRZ61_RS23295 (WP_151119990.1, 501 aa), FRZ61_RS25755 (WP_151120504.1, 584 aa), FRZ61_RS25790 (WP_151120510.1, 558 aa)
  a quinone + D-glucose = D-glucono-1,5-lactone + a quinol
- Gnl, Gluconolactonase (COG3386; EC 3.1.1.17): FRZ61_RS00530 (WP_151114452.1, 706 aa), FRZ61_RS01345 (WP_151114595.1, 706 aa), FRZ61_RS01350 (WP_225309051.1, 368 aa), FRZ61_RS01390 (WP_151114602.1, 371 aa), FRZ61_RS01395 (WP_151114603.1, 709 aa), FRZ61_RS02795 (WP_151114871.1, 704 aa), FRZ61_RS02800 (WP_151114872.1, 382 aa), FRZ61_RS03105 (WP_151114927.1, 706 aa), FRZ61_RS03110 (WP_151114928.1, 364 aa), FRZ61_RS05350 (WP_151115484.1, 541 aa), FRZ61_RS06560 (WP_151115895.1, 295 aa), FRZ61_RS07835 (WP_151116335.1, 287 aa), FRZ61_RS08765 (WP_151116668.1, 723 aa), FRZ61_RS08770 (WP_151116670.1, 372 aa), FRZ61_RS09765 (WP_151117031.1, 292 aa), FRZ61_RS13855 (WP_151118290.1, 290 aa), FRZ61_RS14105 (WP_151118334.1, 713 aa), FRZ61_RS20485 (WP_151119477.1, 301 aa), FRZ61_RS20545 (WP_151119489.1, 289 aa), FRZ61_RS20550 (WP_151119490.1, 290 aa)
  D-glucono-1,5-lactone + H2O = D-gluconate + H(+)
- GntF, Gluconate kinase (COG1070; EC 2.7.1.12): FRZ61_RS01615 (WP_151114644.1, 496 aa), FRZ61_RS05215 (WP_151115437.1, 427 aa), FRZ61_RS05255 (WP_225309126.1, 509 aa), FRZ61_RS12725 (WP_151118078.1, 471 aa), FRZ61_RS14045 (WP_151118325.1, 505 aa), FRZ61_RS21640 (WP_151119688.1, 496 aa), FRZ61_RS24000 (WP_151120136.1, 494 aa)
  D-gluconate + ATP = 6-phospho-D-gluconate + ADP + H(+)
- Gad, Gluconate dehydratase (COG4948; EC 4.2.1.39): FRZ61_RS01600 (WP_151114641.1, 405 aa), FRZ61_RS02930 (WP_225309083.1, 374 aa), FRZ61_RS03875 (WP_151115068.1, 403 aa), FRZ61_RS05275 (WP_151115456.1, 390 aa), FRZ61_RS05425 (WP_225309132.1, 409 aa), FRZ61_RS08865 (WP_151116706.1, 368 aa), FRZ61_RS20205 (WP_151119424.1, 330 aa), FRZ61_RS22405 (WP_191909164.1, 389 aa), FRZ61_RS22445 (WP_151119833.1, 376 aa), FRZ61_RS22455 (WP_191909166.1, 388 aa), FRZ61_RS22835 (WP_151119905.1, 388 aa), FRZ61_RS22885 (WP_151119914.1, 377 aa)
  D-gluconate = 2-dehydro-3-deoxy-D-gluconate + H2O
- CutA, Glyceraldehyde dehydrogenase large chain (COG1529; EC 1.2.99.8): FRZ61_RS05150 (WP_151115415.1, 787 aa), FRZ61_RS07445 (WP_151116189.1, 793 aa), FRZ61_RS10330 (WP_151117244.1, 806 aa), FRZ61_RS12155 (WP_151117966.1, 788 aa), FRZ61_RS13020 (WP_151118134.1, 781 aa), FRZ61_RS14545 (WP_151118415.1, 754 aa), FRZ61_RS16790 (WP_151118810.1, 920 aa), FRZ61_RS21970 (WP_151119748.1, 738 aa), FRZ61_RS23050 (WP_151119943.1, 809 aa)
  D-glyceraldehyde + A + H2O = (R)-glycerate + AH2 + H(+)
- CutB, Glyceraldehyde dehydrogenase medium chain (COG1319; EC 1.2.99.8): FRZ61_RS05160 (WP_151115419.1, 293 aa), FRZ61_RS10320 (WP_151117239.1, 287 aa), FRZ61_RS12160 (WP_151117968.1, 262 aa), FRZ61_RS13015 (WP_151118133.1, 338 aa), FRZ61_RS14535 (WP_151118413.1, 286 aa), FRZ61_RS16785 (WP_151118809.1, 276 aa), FRZ61_RS23080 (WP_151119949.1, 287 aa)
  D-glyceraldehyde + A + H2O = (R)-glycerate + AH2 + H(+)
- CutC, Glyceraldehyde dehydrogenase small chain (COG2080; EC 1.2.99.8): FRZ61_RS05155 (WP_151115417.1, 164 aa), FRZ61_RS10325 (WP_151117241.1, 166 aa), FRZ61_RS12150 (WP_151117964.1, 155 aa), FRZ61_RS13010 (WP_151118132.1, 169 aa), FRZ61_RS14540 (WP_151118414.1, 158 aa), FRZ61_RS16790 (WP_151118810.1, 920 aa), FRZ61_RS21965 (WP_151119747.1, 151 aa), FRZ61_RS23055 (WP_151119944.1, 174 aa)
  D-glyceraldehyde + A + H2O = (R)-glycerate + AH2 + H(+)
- GckA, Glycerate 2-kinase (COG2379; EC 2.7.1.165): FRZ61_RS20025 (WP_151119393.1, 423 aa)
  (R)-glycerate + ATP = (2R)-2-phosphoglycerate + ADP + H(+)
Not found in this genome: GntK (COG3265), GarK (COG1929)

Pathway or system: Non-phosphorylated Entner-Doudoroff pathway.
